Nitrogen metabolism - Octopus sinensis (East Asian common octopus)
KEGG pathway osn00910
Organism: Octopus sinensis (East Asian common octopus) (Eukaryotes > Animals > other Protostomes > Mollusks)
The steps and any description are KEGG's general ones. This genome's genes are matched to them by orthology.
Class: Metabolism > Energy metabolism

## Reactions
* Ammonia => Carbamoyl phosphate. 2 ATP + Ammonia + CO2 + H2O <=> 2 ADP + Orthophosphate + Carbamoyl phosphate (R00149, EC 6.3.4.16). Catalysed by carbamoyl-phosphate synthase (ammonia): 115215632.
* Ammonia => L-Glutamine. ATP + L-Glutamate + Ammonia <=> ADP + Orthophosphate + L-Glutamine (R00253, EC 6.3.1.2). Catalysed by glutamine synthetase: 115222946, 115231737.
* L-Glutamate <=> Ammonia. L-Glutamate + NAD+ + H2O <=> 2-Oxoglutarate + Ammonia + NADH + H+ (R00243, EC 1.4.1.3). Catalysed by glutamate dehydrogenase (NAD(P)+): 115211648.
* L-Glutamate <=> Ammonia. L-Glutamate + NADP+ + H2O <=> 2-Oxoglutarate + Ammonia + NADPH + H+ (R00248, EC 1.4.1.3). Catalysed by glutamate dehydrogenase (NAD(P)+): 115211648.
* L-Glutamine => L-Glutamate. 2 L-Glutamate + NAD+ <=> L-Glutamine + 2-Oxoglutarate + NADH + H+ (R00093, EC 1.4.1.14). Catalysed by glutamate synthase (NADH): 115223129.
* CO2 => HCO3-. HCO3- + H+ <=> CO2 + H2O (R10092, EC 4.2.1.1). Catalysed by carbonic anhydrase: 115213348, 115214942, 115217594, 115231770; carbonic anhydrase: 115216765; carbonic anhydrase 4: 115213461.
